EIF5A hypusination in Lachnellula hyalina

Class: Protein modification. Proteins placed by automatic annotation (unreviewed entries).

Member: deoxyhypusine monooxygenase (EC 1.14.99.29). Genes: lia1 (LHYA1_G008386, A0A8H8TUF7)
  [eIF5A protein]-deoxyhypusine + AH2 + O2 = [eIF5A protein]-hypusine + A + H2O [RHEA:14101]
